Pathway: Neuroactive ligand signaling - Malassezia globosa
KEGG pathway mgl04082
Organism: Malassezia globosa (Eukaryotes > Fungi > Basidiomycetes > Malasseziomycetes)
Genes are placed on KEGG's reference pathway by orthology. The organism may not use every step.
Class: Environmental Information Processing > Signaling molecules and interaction

Neuroactive ligand signaling is a process where receptors and ligands on the cell membrane initiate intracellular signaling pathways. It plays a crucial role in the development of various brain disorders.

[Genes]
MGL_2756: hypothetical protein [K02677; EC 2.7.11.13]

[Compounds on the reference map, across all species]
ATP; ADP; UDP; L-Glutamate; UDP-glucose; Glycine; UTP; Calcium cation; Choline; Diacylglycerol; Adenosine; 4-Aminobutanoate; Histamine; L-Noradrenaline; 3',5'-Cyclic AMP; Cl-; Serotonin; L-Adrenaline; Sodium cation; Acetylcholine; beta-Endorphin; alpha-Melanotropin; Dopamine; MET-enkephalin; Nocistatin; alpha-Neoendorphin; beta-Neoendorphin; Leu-enkephalin; Nociceptin; Substance P; Neuropeptide K; Neuropeptide gamma; Neurokinin A; Neurokinin B; Endokinin A/B; Endokinin C; Endokinin D; Agouti related protein (87-132); beta-Melanotropin; gamma-Melanotropin
